Organism: Aeromicrobium erythreum. Proteins placed by automatic annotation (unreviewed entries).

Sub-pathway: GDP-L-fucose from GDP-alpha-D-mannose
Step 2 of 2: GDP-L-fucose synthase (EC 1.1.1.271). Genes: fcl (AERYTH_14035, A0A0U4CRI4)
  GDP-beta-L-fucose + NADP(+) = GDP-4-dehydro-alpha-D-rhamnose + NADPH + H(+) [RHEA:18885]

Pathway: GDP-L-fucose biosynthesis via de novo pathway (nucleotide-sugar biosynthesis) in Aeromicrobium erythreum.
